# Nucleotide excision repair - Vibrio spartinae
KEGG pathway vsr03420
Organism: Vibrio spartinae (Prokaryotes > Bacteria > other Gammaproteobacteria > Vibrio)
Genes are placed on KEGG's reference pathway by orthology. The organism may not use every step.
Class: Genetic Information Processing > Replication and repair

Nucleotide excision repair (NER) is a mechanism to recognize and repair bulky DNA damage caused by compounds, environmental carcinogens, and exposure to UV-light. In humans hereditary defects in the NER pathway are linked to at least three diseases: xeroderma pigmentosum (XP), Cockayne syndrome (CS), and trichothiodystrophy (TTD). The repair of damaged DNA involves at least 30 polypeptides within two different sub-pathways of NER known as transcription-coupled repair (TCR-NER) and global genome repair (GGR-NER). TCR refers to the expedited repair of lesions located in the actively transcribed strand of genes by RNA polymerase II (RNAP II). In GGR-NER the first step of damage recognition involves XPC-hHR23B complex together with XPE complex (in prokaryotes, uvrAB complex). The following steps of GGR-NER and TCR-NER are similar.

## Genes
  mfd (Vspart_01311): Transcription-repair-coupling factor [K03723; EC 5.6.2.4]
  uvrA_2 (Vspart_02989): Excinuclease ABC subunit [K03701]
  uvrB (Vspart_01039): Excinuclease ABC subunit [K03702]
  uvrC (Vspart_01539): Excinuclease ABC subunit [K03703]
